# rheumatoid arthritis pathway

Organism: Mus musculus
Source: Rat Genome Database Pathway Ontology annotations
Evidence codes: IEA electronic annotation

Rheumatoid arthritis is an autoimmune condition characterized by persistent inflammation. Several pro-inflammatory cytokines and chemokines are over-activated.

Genes annotated directly: IEA from KEGG (82):
- Mmp1a (matrix metallopeptidase 1a (interstitial collagenase))
- Atp6v1e1 (ATPase, H+ transporting, lysosomal V1 subunit E1)
- Atp6v0a2 (ATPase, H+ transporting, lysosomal V0 subunit A2)
- Ifng (interferon gamma)
- Itgb2 (integrin beta 2)
- Fos (Fos proto-oncogene, AP-1 transcription factor subunit)
- Atp6v1g2 (ATPase, H+ transporting, lysosomal V1 subunit G2)
- Angpt1 (angiopoietin 1)
- Atp6v1f (ATPase, H+ transporting, lysosomal V1 subunit F)
- Cd80 (CD80 antigen)
- Atp6v0e2 (ATPase, H+ transporting, lysosomal V0 subunit E2)
- Atp6v0d1 (ATPase, H+ transporting, lysosomal V0 subunit D1)
- Atp6v1g1 (ATPase, H+ transporting, lysosomal V1 subunit G1)
- H2-Oa (histocompatibility 2, O region alpha locus)
- Tnf (tumor necrosis factor)
- Atp6ap1 (ATPase, H+ transporting, lysosomal accessory protein 1)
- Vegfa (vascular endothelial growth factor A)
- Pgf (placental growth factor)
- Ltb (lymphotoxin B)
- Tnfsf13 (tumor necrosis factor (ligand) superfamily, member 13)
- Tcirg1 (T cell, immune regulator 1, ATPase, H+ transporting, lysosomal V0 protein A3)
- Atp6v1e2 (ATPase, H+ transporting, lysosomal V1 subunit E2)
- Atp6v1a (ATPase, H+ transporting, lysosomal V1 subunit A)
- Atp6v0b (ATPase, H+ transporting, lysosomal V0 subunit B)
- Tlr2 (toll-like receptor 2)
- Mmp3 (matrix metallopeptidase 3)
- Cd86 (CD86 antigen)
- Il23a (interleukin 23, alpha subunit p19)
- H2-Aa (histocompatibility 2, class II antigen A, alpha)
- Tgfb3 (transforming growth factor, beta 3)
- H2-Eb1 (histocompatibility 2, class II antigen E beta)
- Atp6v1d (ATPase, H+ transporting, lysosomal V1 subunit D)
- Il18 (interleukin 18)
- Jun (Jun proto-oncogene, AP-1 transcription factor subunit)
- Atp6v0a4 (ATPase, H+ transporting, lysosomal V0 subunit A4)
- Il6 (interleukin 6)
- Tnfrsf11a (tumor necrosis factor receptor superfamily, member 11a, NFKB activator)
- Tnfsf11 (tumor necrosis factor (ligand) superfamily, member 11)
- Cd28 (CD28 antigen)
- H2-DMb2 (histocompatibility 2, class II, locus Mb2)
- Ccl3 (C-C motif chemokine ligand 3)
- Vegfb (vascular endothelial growth factor B)
- Atp6v1b2 (ATPase, H+ transporting, lysosomal V1 subunit B2)
- Tgfb1 (transforming growth factor, beta 1)
- H2-Ea (histocompatibility 2, class II antigen E alpha)
- Tnfsf13b (tumor necrosis factor (ligand) superfamily, member 13b)
- H2-DMb1 (histocompatibility 2, class II, locus Mb1)
- Ccl20 (C-C motif chemokine ligand 20)
- Atp6v1c2 (ATPase, H+ transporting, lysosomal V1 subunit C2)
- H2-Ab1 (histocompatibility 2, class II antigen A, beta 1)
- Ctla4 (cytotoxic T-lymphocyte-associated protein 4)
- Tlr4 (toll-like receptor 4)
- Icam1 (intercellular adhesion molecule 1)
- Acp5 (acid phosphatase 5, tartrate resistant)
- Atp6v1h (ATPase, H+ transporting, lysosomal V1 subunit H)
- H2-DMa (histocompatibility 2, class II, locus DMa)
- Atp6v0a1 (ATPase, H+ transporting, lysosomal V0 subunit A1)
- Ccl5 (C-C motif chemokine ligand 5)
- Mmp1b (matrix metallopeptidase 1b (interstitial collagenase))
- Ctsl (cathepsin L)
- Il17a (interleukin 17A)
- Csf2 (colony stimulating factor 2 (granulocyte-macrophage))
- Il1b (interleukin 1 beta)
- Atp6v0e (ATPase, H+ transporting, lysosomal V0 subunit E)
- Itgb2l (integrin beta 2-like)
- Il15 (interleukin 15)
- Cxcl12 (C-X-C motif chemokine ligand 12)
- Atp6v0c (ATPase, H+ transporting, lysosomal V0 subunit C)
- Atp6v0d2 (ATPase, H+ transporting, lysosomal V0 subunit D2)
- Tek (TEK receptor tyrosine kinase)
- Il1a (interleukin 1 alpha)
- Il11 (interleukin 11)
- Cxcl5 (C-X-C motif chemokine ligand 5)
- Tgfb2 (transforming growth factor, beta 2)
- H2-Ob (histocompatibility 2, O region beta locus)
- Atp6v1g3 (ATPase, H+ transporting, lysosomal V1 subunit G3)
- Itgal (integrin alpha L)
- Flt1 (FMS-like tyrosine kinase 1)
- Atp6v1c1 (ATPase, H+ transporting, lysosomal V1 subunit C1)
- Csf1 (colony stimulating factor 1 (macrophage))
- Ctsk (cathepsin K)
- Atp6v1b1 (ATPase, H+ transporting, lysosomal V1 subunit B1)

Identifier: PW:0001019
Synonyms: atrophic arthritis pathway; rheumatic arthritis pathway; rheumatic polyarthritis pathway; rheumatoid arthritis disease pathway
Parent terms: is a arthritis pathway
